# Chloroalkane and chloroalkene degradation - Sanguibacter keddieii
KEGG pathway ske00625
Organism: Sanguibacter keddieii (Prokaryotes > Bacteria > Actinomycetota > Sanguibacter)
Projected from a reference pathway through KEGG orthologs, so not all of it need apply to this organism.
Class: Metabolism > Xenobiotics biodegradation and metabolism

## Reactions
Formaldehyde => Formate. Formaldehyde + NAD+ + H2O <=> Formate + NADH + H+ (R00604, EC 1.2.1.46). Catalysed by glutathione-independent formaldehyde dehydrogenase: Sked_06280.
Chloroacetic acid => Glycolate. Chloroacetic acid + H2O <=> Glycolate + Hydrochloric acid (R05287, EC 3.8.1.2). Catalysed by 2-haloacid dehalogenase: Sked_18080.
trans-3-Chloro-2-propene-1-ol => trans-3-Chloroallyl aldehyde. trans-3-Chloro-2-propene-1-ol + NAD+ <=> trans-3-Chloroallyl aldehyde + NADH + H+ (R05233, EC 1.1.1.1). Catalysed by acetaldehyde dehydrogenase / alcohol dehydrogenase: Sked_09620; alcohol dehydrogenase, propanol-preferring: Sked_00450.
cis-3-Chloro-2-propene-1-ol => cis-3-Chloroallyl aldehyde. cis-3-Chloro-2-propene-1-ol + NAD+ <=> cis-3-Chloroallyl aldehyde + NADH + H+ (R05234, EC 1.1.1.1). Catalysed by acetaldehyde dehydrogenase / alcohol dehydrogenase: Sked_09620; alcohol dehydrogenase, propanol-preferring: Sked_00450.
